Organism: Pelovirga terrestris. Proteins placed by automatic annotation (unreviewed entries).

Other members. Genes: ICT70_06270 (A0A8J6QRG8)

Pathway: galactose metabolism (carbohydrate metabolism) in Pelovirga terrestris.
